Pgriseofulvum (Penicillium-GEMs): gliotoxin inactivation
Organism: Penicillium griseofulvum
3 reactions and 1 gene.
The model file names no subsystems; reactions are grouped by the subsystem or pathway that their identifiers have in BiGG, VMH, KEGG or MetaCyc, so a group may be only a fragment of its pathway.

1. no name RXN-16208
   H+ + gliotoxin + NAD(P)H <=> NAD(P)+ + dithiolgliotoxin  (CCO-CYTOSOL)
   Genes: unknown gene

2. no name ENZRXN-23429
   dithiolgliotoxin + S-adenosyl-L-methionine => mono(methylthio)gliotoxin + S-adenosyl-L-homocysteine + H+  (CCO-CYTOSOL)
   Genes: KXG46242.1

3. no name ENZRXN-23430
   S-adenosyl-L-methionine + mono(methylthio)gliotoxin => bis(methylthio)gliotoxin + H+ + S-adenosyl-L-homocysteine  (CCO-CYTOSOL)
   Genes: KXG46242.1